A KEGG organism pathway
Organism: Algoriphagus sanaruensis (Prokaryotes > Bacteria > Bacteroidota > Algoriphagus)
Projected from a reference pathway through KEGG orthologs, so not all of it need apply to this organism.

[Reaction sequence 1]
(1) L-Glutamate => L-Glutamyl-tRNA(Glu). tRNA(Glu) + L-Glutamate + ATP <=> L-Glutamyl-tRNA(Glu) + Diphosphate + AMP (R05578, EC 6.1.1.17). Catalysed by glutamyl-tRNA synthetase: AO498_04255.
(2) L-Glutamyl-tRNA(Glu) => (S)-4-Amino-5-oxopentanoate. L-Glutamyl-tRNA(Glu) + NADPH + H+ <=> (S)-4-Amino-5-oxopentanoate + tRNA(Glu) + NADP+ (R04109, EC 1.2.1.70). Catalysed by glutamyl-tRNA reductase: AO498_06940.
(3) (S)-4-Amino-5-oxopentanoate => 5-Aminolevulinate. 5-Aminolevulinate <=> (S)-4-Amino-5-oxopentanoate (R02272, EC 5.4.3.8). Catalysed by glutamate-1-semialdehyde 2,1-aminomutase: AO498_06850.
(4) 5-Aminolevulinate => Porphobilinogen. 2 5-Aminolevulinate <=> Porphobilinogen + 2 H2O (R00036, EC 4.2.1.24). Catalysed by porphobilinogen synthase: AO498_16555.
(5) Porphobilinogen => Hydroxymethylbilane. 4 Porphobilinogen + H2O <=> Hydroxymethylbilane + 4 Ammonia (R00084, EC 2.5.1.61). Catalysed by hydroxymethylbilane synthase: AO498_16365.
(6) Hydroxymethylbilane => Uroporphyrinogen III. Hydroxymethylbilane <=> Uroporphyrinogen III + H2O (R03165, EC 4.2.1.75). Catalysed by uroporphyrinogen-III synthase: AO498_01430.
(7) Uroporphyrinogen III => Coproporphyrinogen III. Uroporphyrinogen III <=> Coproporphyrinogen III + 4 CO2 (R03197, EC 4.1.1.37). Catalysed by uroporphyrinogen decarboxylase: hemE (AO498_16515).
(8) Coproporphyrinogen III => Protoporphyrinogen IX. Coproporphyrinogen III + Oxygen <=> Protoporphyrinogen IX + 2 CO2 + 2 H2O (R03220, EC 1.3.3.3). Catalysed by coproporphyrinogen III oxidase: AO498_14285. Alternatively: Coproporphyrinogen III + 2 S-Adenosyl-L-methionine <=> Protoporphyrinogen IX + 2 CO2 + 2 L-Methionine + 2 5'-Deoxyadenosine (R06895, EC 1.3.98.3). Catalysed by oxygen-independent coproporphyrinogen III oxidase: AO498_08075.
(9) Protoporphyrinogen IX => Protoporphyrin. Protoporphyrinogen IX + 3 Acceptor <=> Protoporphyrin + 3 Reduced acceptor (R12605, EC 1.3.99.-). Catalysed by protoporphyrinogen IX oxidase: AO498_06135.
(10) Protoporphyrin => Heme. Protoporphyrin + Fe2+ <=> Heme + 2 H+ (R00310, EC 4.98.1.1). Catalysed by protoporphyrin/coproporphyrin ferrochelatase: AO498_01170.

[Reaction sequence 2 (genes listed for only part of it)]
(1) L-Glutamyl-tRNA(Glu) => (S)-4-Amino-5-oxopentanoate. Reaction R04109 (AO498_06940), as in step 2 of reaction sequence 1.
(2) (S)-4-Amino-5-oxopentanoate => 5-Aminolevulinate. Reaction R02272 (AO498_06850), as in step 3 of reaction sequence 1.
(3) 5-Aminolevulinate => Porphobilinogen. Reaction R00036 (AO498_16555), as in step 4 of reaction sequence 1.
(4) Porphobilinogen => Hydroxymethylbilane. Reaction R00084 (AO498_16365), as in step 5 of reaction sequence 1.
(5) Hydroxymethylbilane => Uroporphyrinogen III. Reaction R03165 (AO498_01430), as in step 6 of reaction sequence 1.
(6) Uroporphyrinogen III => Precorrin 2. 2 S-Adenosyl-L-methionine + Uroporphyrinogen III <=> 2 S-Adenosyl-L-homocysteine + Precorrin 2 (R03194, EC 2.1.1.107). Catalysed by uroporphyrin-III C-methyltransferase: AO498_01245.
(7) Precorrin 2 => Sirohydrochlorin. Precorrin 2 + NAD+ <=> Sirohydrochlorin + NADH + H+ (R03947, EC 1.3.1.76). Catalysed by precorrin-2 dehydrogenase: AO498_01240.
(8) Sirohydrochlorin => Siroheme. Reaction R02864. No gene is listed for this step.

[Further reactions]
- Cob(II)yrinate a,c diamide => Adenosyl cobyrinate a,c diamide. 2 ATP + 2 Cob(II)yrinate a,c diamide + [Reduced NADPH---hemoprotein reductase] <=> 2 Triphosphate + 2 Adenosyl cobyrinate a,c diamide + [Oxidized NADPH---hemoprotein reductase] (R12184, EC 2.5.1.17). Catalysed by cob(I)alamin adenosyltransferase: AO498_12290.
- Coproporphyrin III => Fe-coproporphyrin III. Fe-coproporphyrin III + 2 H+ <=> Coproporphyrin III + Fe2+ (R11329, EC 4.99.1.9). Catalysed by protoporphyrin/coproporphyrin ferrochelatase: AO498_01170.
- Cob(I)yrinate a,c diamide => Adenosyl cobyrinate a,c diamide. Cob(I)yrinate a,c diamide + ATP <=> Adenosyl cobyrinate a,c diamide + Triphosphate (R05220, EC 2.5.1.17). Catalysed by cob(I)alamin adenosyltransferase: AO498_12290.
- Uroporphyrinogen I => Coproporphyrinogen I. Uroporphyrinogen I <=> Coproporphyrinogen I + 4 CO2 (R04972, EC 4.1.1.37). Catalysed by uroporphyrinogen decarboxylase: hemE.
- Protoporphyrin => Magnesium protoporphyrin. ATP + Protoporphyrin + Magnesium cation + H2O <=> ADP + Orthophosphate + Magnesium protoporphyrin + 2 H+ (R03877, EC 6.6.1.1). Catalysed by magnesium chelatase subunit I: AO498_03040.
- Heme => Heme O. Heme + H2O + trans,trans-Farnesyl diphosphate <=> Heme O + Diphosphate (R07411, EC 2.5.1.141). Catalysed by heme o synthase: AO498_15250.
- Heme O => Heme A. Heme O + H2O + 2 Acceptor <=> Heme A + 2 Reduced acceptor (R07412, EC 1.17.99.9). Catalysed by heme a synthase: AO498_15255.
- Cob(I)alamin => Cobamide coenzyme. ATP + Cob(I)alamin <=> Triphosphate + Cobamide coenzyme (R01492, EC 2.5.1.17). Catalysed by cob(I)alamin adenosyltransferase: AO498_12290.
- Cobinamide => Adenosyl cobinamide. ATP + Cobinamide <=> Triphosphate + Adenosyl cobinamide (R07268, EC 2.5.1.17). Catalysed by cob(I)alamin adenosyltransferase: AO498_12290.

The pathway described above: Porphyrin metabolism - Algoriphagus sanaruensis
KEGG pathway alm00860
Class: Metabolism > Metabolism of cofactors and vitamins

[Modules complete in this genome]
- Heme biosynthesis, plants and bacteria, glutamate => heme (M00121)
